Glutathione metabolism - Oxyura jamaicensis (ruddy duck)
KEGG pathway oja00480
Organism: Oxyura jamaicensis (ruddy duck) (Eukaryotes > Animals > Birds > Anseriformes)
Genes are placed on KEGG's reference pathway by orthology. The organism may not use every step.
Only part of this genome's gene assignments is listed here.
Class: Metabolism > Metabolism of other amino acids

## Glutathione biosynthesis, glutamate => glutathione (module M00118, complete in this genome)
Step 1: L-Glutamate => gamma-L-Glutamyl-L-cysteine. ATP + L-Glutamate + L-Cysteine <=> ADP + Orthophosphate + gamma-L-Glutamyl-L-cysteine (R00894, EC 6.3.2.2). Catalysed by glutamate---cysteine ligase catalytic subunit: GCLC (118164243); glutamate---cysteine ligase regulatory subunit: 118156044.
Step 2: gamma-L-Glutamyl-L-cysteine => Glutathione. ATP + gamma-L-Glutamyl-L-cysteine + Glycine <=> ADP + Orthophosphate + Glutathione (R00497, EC 6.3.2.3). Catalysed by glutathione synthase: GSS (118176751).

## Further reactions
* gamma-L-Glutamyl-L-cysteine => L-Cysteine + 5-Oxoproline. gamma-L-Glutamyl-L-cysteine <=> 5-Oxoproline + L-Cysteine (R02743, EC 4.3.2.9). Catalysed by gamma-glutamylcyclotransferase: GGCT (118162982).
* NADPH + Glutathione disulfide => NADP+ + Glutathione. 2 Glutathione + NADP+ <=> Glutathione disulfide + NADPH + H+ (R00115, EC 1.8.1.7). Catalysed by glutathione reductase (NADPH): GSR (118166076).
* Glutathione => Glutathione disulfide. Hydrogen peroxide + 2 Glutathione <=> Glutathione disulfide + 2 H2O (R00274, EC 1.11.1.9). Catalysed by glutathione peroxidase: GPX8 (118156539), GPX7 (118170950), GPX1 (118173411), GPX3 (118173875).
* Glutathione => Cys-Gly + L-Glutamate. Glutathione + H2O <=> Cys-Gly + L-Glutamate (R00494, EC 3.4.19.13). Catalysed by gamma-glutamyltranspeptidase / glutathione hydrolase: GGT7 (118176985); gamma-glutamyltranspeptidase / glutathione hydrolase / leukotriene-C4 hydrolase: GGT1 (118174855), GGT5 (118175041).
* Cys-Gly => Glycine + L-Cysteine. Cys-Gly + H2O <=> L-Cysteine + Glycine (R00899, EC 3.4.11.2). Catalysed by aminopeptidase N: ANPEP (118157742).
* Glutathione + L-Amino acid => (5-L-Glutamyl)-L-amino acid + Cys-Gly. Glutathione + L-Amino acid <=> Cys-Gly + (5-L-Glutamyl)-L-amino acid (R01262, EC 2.3.2.2). Catalysed by gamma-glutamyltranspeptidase / glutathione hydrolase: GGT7; gamma-glutamyltranspeptidase / glutathione hydrolase / leukotriene-C4 hydrolase: GGT1, GGT5.
* (5-L-Glutamyl)-L-amino acid <=> 5-Oxoproline + L-Amino acid (R03749, EC 4.3.2.9). Catalysed by gamma-glutamylcyclotransferase: GGCT.
* Glutathione => Glutathione disulfide. Insulin + 2 Glutathione <=> Reduced insulin + Glutathione disulfide (R02824, EC 1.8.4.2). Catalysed by protein-disulfide reductase (glutathione): TXNDC12 (118170545).
* RX + Glutathione => R-S-Glutathione. RX + Glutathione <=> Halide + R-S-Glutathione (R03522, EC 2.5.1.18). Catalysed by prostaglandin-H2 D-isomerase / glutathione transferase: HPGDS (118166281); glutathione S-transferase kappa 1: GSTK1 (118159036); glutathione transferase: LANCL1 (118169658).
* R-S-Glutathione => R-S-Cysteinylglycine + L-Glutamate. R-S-Glutathione + H2O <=> R-S-Cysteinylglycine + L-Glutamate (R03916, EC 2.3.2.2). Catalysed by gamma-glutamyltranspeptidase / glutathione hydrolase: GGT7; gamma-glutamyltranspeptidase / glutathione hydrolase / leukotriene-C4 hydrolase: GGT1, GGT5.
* R-S-Cysteinylglycine => S-Substituted L-cysteine + Glycine. R-S-Cysteinylglycine + H2O <=> S-Substituted L-cysteine + Glycine (R04951, EC 3.4.11.2). Catalysed by aminopeptidase N: ANPEP.
* Glutathione => Glutathione disulfide. Protein dithiol + Glutathione disulfide <=> Protein disulfide + 2 Glutathione (R03915, EC 1.8.4.2). Catalysed by protein-disulfide reductase (glutathione): TXNDC12.
* Glutathione <=> Cys-Gly + 5-Oxoproline (R11861, EC 4.3.2.7). Catalysed by glutathione-specific gamma-glutamylcyclotransferase: CHAC2 (118165207), CHAC1 (118167590).
* Glutathione => Glutathione disulfide. 2 Glutathione + ROOH <=> Glutathione disulfide + H2O + ROH (R12578, EC 1.11.1.27). Catalysed by peroxiredoxin 6: PRDX6 (118170402).
* Spermidine => Spermine. S-Adenosylmethioninamine + Spermidine <=> 5'-Methylthioadenosine + Spermine (R02869, EC 2.5.1.22). Catalysed by spermine synthase: SMS (118156511).
* Tryparedoxin => Tryparedoxin disulfide. 2'-Deoxyribonucleoside diphosphate + Tryparedoxin disulfide + H2O <=> Ribonucleoside diphosphate + Tryparedoxin (R08363, EC 1.17.4.1). Catalysed by ribonucleoside-diphosphate reductase subunit M1: RRM1 (118169555); ribonucleoside-diphosphate reductase subunit M2: RRM2B (118162238), RRM2 (118165023).
* Trypanothione => Trypanothione disulfide. 2'-Deoxyribonucleoside diphosphate + Trypanothione disulfide + H2O <=> Ribonucleoside diphosphate + Trypanothione (R08364, EC 1.17.4.1). Catalysed by ribonucleoside-diphosphate reductase subunit M1: RRM1; ribonucleoside-diphosphate reductase subunit M2: RRM2B, RRM2.
* NADP+ => NADPH. Isocitrate + NADP+ <=> 2-Oxoglutarate + CO2 + NADPH + H+ (R00267, EC 1.1.1.42). Catalysed by isocitrate dehydrogenase: IDH2 (118157736), IDH1 (118169735).
* NADP+ => NADPH. 6-Phospho-D-gluconate + NADP+ <=> D-Ribulose 5-phosphate + CO2 + NADPH + H+ (R01528, EC 1.1.1.44). Catalysed by 6-phosphogluconate dehydrogenase: PGD (118177180).
* L-Ornithine => Putrescine. L-Ornithine <=> Putrescine + CO2 (R00670, EC 4.1.1.17). Catalysed by ornithine decarboxylase: ODC1 (118163873).

## Modules complete in this genome
* Glutathione biosynthesis, glutamate => glutathione (M00118)
